MapMan bin: Vesicle trafficking > post-Golgi trafficking > clathrin coated vesicle (CCV) machinery > AP-4 vacuole cargo adaptor complex > large subunit epsilon (AP4E)
Species: Cenchrus purpureus
Database: MapMan bin assignment (PLAZA 5.0)
Identifier: 22.3.1.5.1
Parent bin: Vesicle trafficking > post-Golgi trafficking > clathrin coated vesicle (CCV) machinery > AP-4 vacuole cargo adaptor complex

Genes assigned to this bin (2):
- GWHGAORA045943
- GWHGAORA030469
